Pathway: Glutathione metabolism - Microbacterium resistens
KEGG pathway mrn00480
Organism: Microbacterium resistens (Prokaryotes > Bacteria > Actinomycetota > Microbacterium)
Projected from a reference pathway through KEGG orthologs, so not all of it need apply to this organism.
Class: Metabolism > Metabolism of other amino acids

Reactions:
L-Glutamate => gamma-L-Glutamyl-L-cysteine. ATP + L-Glutamate + L-Cysteine <=> ADP + Orthophosphate + gamma-L-Glutamyl-L-cysteine (R00894, EC 6.3.2.2). Catalysed by glutamate---cysteine ligase / carboxylate-amine ligase: K8F61_05435, K8F61_05940.
5-Oxoproline => L-Glutamate. ATP + 5-Oxoproline + 2 H2O <=> ADP + Orthophosphate + L-Glutamate (R00251, EC 3.5.2.9). Catalysed by 5-oxoprolinase (ATP-hydrolysing) subunit A: K8F61_11815.
Glutathione => Glutathione disulfide. Hydrogen peroxide + 2 Glutathione <=> Glutathione disulfide + 2 H2O (R00274, EC 1.11.1.9). Catalysed by glutathione peroxidase: K8F61_03525.
Glutathione => Cys-Gly + L-Glutamate. Glutathione + H2O <=> Cys-Gly + L-Glutamate (R00494, EC 3.4.19.13). Catalysed by gamma-glutamyltranspeptidase / glutathione hydrolase: K8F61_14425.
Cys-Gly => Glycine + L-Cysteine. Cys-Gly + H2O <=> L-Cysteine + Glycine (R00899, EC 3.4.11.1, 3.4.11.2). Catalysed by leucyl aminopeptidase: K8F61_04800; aminopeptidase N: pepN (K8F61_05555), pepN (K8F61_06175).
Glutathione + L-Amino acid => (5-L-Glutamyl)-L-amino acid + Cys-Gly. Glutathione + L-Amino acid <=> Cys-Gly + (5-L-Glutamyl)-L-amino acid (R01262, EC 2.3.2.2). Catalysed by gamma-glutamyltranspeptidase / glutathione hydrolase: K8F61_14425.
R-S-Glutathione => R-S-Cysteinylglycine + L-Glutamate. R-S-Glutathione + H2O <=> R-S-Cysteinylglycine + L-Glutamate (R03916, EC 2.3.2.2). Catalysed by gamma-glutamyltranspeptidase / glutathione hydrolase: K8F61_14425.
R-S-Cysteinylglycine => S-Substituted L-cysteine + Glycine. R-S-Cysteinylglycine + H2O <=> S-Substituted L-cysteine + Glycine (R04951, EC 3.4.11.1, 3.4.11.2). Catalysed by leucyl aminopeptidase: K8F61_04800; aminopeptidase N: pepN.
NADP+ => NADPH. Isocitrate + NADP+ <=> 2-Oxoglutarate + CO2 + NADPH + H+ (R00267, EC 1.1.1.42). Catalysed by isocitrate dehydrogenase: K8F61_08865.
NADP+ => NADPH. 6-Phospho-D-gluconate + NADP+ <=> D-Ribulose 5-phosphate + CO2 + NADPH + H+ (R01528, EC 1.1.1.44). Catalysed by 6-phosphogluconate dehydrogenase: gndA (K8F61_00760), gnd (K8F61_06735).
NADP+ => NADPH. beta-D-Glucose 6-phosphate + NADP+ <=> D-Glucono-1,5-lactone 6-phosphate + NADPH + H+ (R02736, EC 1.1.1.363, 1.1.1.49). Catalysed by glucose-6-phosphate 1-dehydrogenase: zwf (K8F61_03685).
